Vitamin B6 metabolism in unclassified Eisenbergiella (metagenomic species pangenome msp_0085)
Subsystem of Gut microbiome atlas model msp_0085, a genome-scale metabolic model of unclassified Eisenbergiella (metagenomic species pangenome msp_0085). It holds 9 reactions.
The model file names no subsystems; reactions are grouped by the subsystem or pathway that their identifiers have in BiGG, VMH, KEGG or MetaCyc, so a group may be only a fragment of its pathway.

reaction | equation | compartment | EC | gene rule | PMID
rxn00124: ATP:pyridoxal 5'-phosphotransferase | ATP + Pyridoxal => ADP + Pyridoxal phosphate | cytosol | 2.7.1.35 | - | -
rxn01249: Pyridoxine:NADP+ 4-oxidoreductase | NADPH + H+ + Pyridoxal => NADP + Pyridoxol | cytosol | 1.1.1.65 | - | -
rxn01396: ATP:pyridoxal 5'-phosphotransferase | ATP + Pyridoxol => ADP + Pyridoxine phosphate | cytosol | 2.7.1.35 | - | -
rxn01807: ATP:pyridoxal 5'-phosphotransferase | ATP + PM => ADP + Pyridoxamine phosphate | cytosol | 2.7.1.35 | - | -
rxn02939: 4-phospho-D-erythronate:NAD+ 2-oxidoreductase | NAD + 4-Phosphoerythronate <=> NADH + H+ + 2-Oxo-3-hydroxy-4-phosphobutanoate | cytosol | 1.1.1.290 | - | -
rxn03445: O-Phospho-4-hydroxy-L-threonine:2-oxoglutarate aminotransferase | 2-Oxoglutarate + 4-(Phosphonooxy)-threonine <=> L-Glutamate + 2-Oxo-3-hydroxy-4-phosphobutanoate | cytosol | 2.6.1.52 | - | -
rxn03446: O-Phospho-4-hydroxy-L-threonine phospho-lyase (adding water) | H2O + 4-(Phosphonooxy)-threonine => Phosphate + H+ + 4-Hydroxy-L-threonine | cytosol | 4.2.3.1 | - | -
rxn03951: NAD-dependent threonine 4-phosphate dehydrogenase | NAD + 4-(Phosphonooxy)-threonine <=> NADH + H+ + 2-Amino-3-oxo-4-phosphonooxybutyrate | cytosol | 1.1.1.262 | - | -
rxn05116 | H+ + 2-Amino-3-oxo-4-phosphonooxybutyrate => CO2 + 3-Amino-2-oxopropyl phosphate | cytosol | - | - | -